L-valine biosynthesis in Catonella morbi ATCC 51271

Class: Amino-acid biosynthesis. Proteins placed by automatic annotation (unreviewed entries).

Sub-pathway: L-valine from pyruvate
Step 1 of 4: acetolactate synthase (EC 2.2.1.6). Genes: GCWU0000282_002783 (V2Z4W5), GCWU0000282_001630 (V2Z762)
  2 pyruvate + H(+) = (2S)-2-acetolactate + CO2 [RHEA:25249]
Step 2 of 4: ketol-acid reductoisomerase (NADP(+)) (EC 1.1.1.86); ketol-acid reductoisomerase [NAD(P)(+)] (EC 1.1.1.383). Genes: ilvC (GCWU0000282_002782, V2XIG2)
  (2R)-2,3-dihydroxy-3-methylbutanoate + NADP(+) = (2S)-2-acetolactate + NADPH + H(+) [RHEA:22068]
  (2R,3R)-2,3-dihydroxy-3-methylpentanoate + NADP(+) = (S)-2-ethyl-2-hydroxy-3-oxobutanoate + NADPH + H(+) [RHEA:13493]
Step 3 of 4: dihydroxy-acid dehydratase (EC 4.2.1.9). Genes: ilvD (GCWU0000282_001629, V2XKS0)
  (2R)-2,3-dihydroxy-3-methylbutanoate = 3-methyl-2-oxobutanoate + H2O [RHEA:24809]
  (2R,3R)-2,3-dihydroxy-3-methylpentanoate = (S)-3-methyl-2-oxopentanoate + H2O [RHEA:27694]
Step 4 of 4: branched-chain-amino-acid transaminase (EC 2.6.1.42). Genes: GCWU0000282_001448 (V2Y5T6)
  L-isoleucine + 2-oxoglutarate = (S)-3-methyl-2-oxopentanoate + L-glutamate [RHEA:24801]
  L-leucine + 2-oxoglutarate = 4-methyl-2-oxopentanoate + L-glutamate [RHEA:18321]
  L-valine + 2-oxoglutarate = 3-methyl-2-oxobutanoate + L-glutamate [RHEA:24813]
